Organism: Mus musculus (translated from human by orthology)

Regulation collected from pathway and interaction resources:
Gsc (Homeobox protein goosecoid) induces transcription of [this gene product] [GEREDB, TRRUST, DoRothEA confidence D; PMID 9441739]

Target: Gsc2
Identifier: A0A8Q0LQJ1